Protoheme biosynthesis in Otariodibacter oris

Class: Porphyrin-containing compound metabolism. Proteins placed by automatic annotation (unreviewed entries).

Sub-pathway: protoheme from protoporphyrin-IX
Step 1 of 1: protoporphyrin ferrochelatase (EC 4.98.1.1); coproporphyrin ferrochelatase (EC 4.99.1.9). Genes: hemH (DES31_1626, A0A420XFB2)
  heme b + 2 H(+) = protoporphyrin IX + Fe(2+) [RHEA:22584]
  Fe-coproporphyrin III + 2 H(+) = coproporphyrin III + Fe(2+) [RHEA:49572]

Not placed at a step:
Other members. Genes: DES31_0536 (A0A420XJ86)
